(R)-pantothenate biosynthesis in Prauserella marina

Class: Cofactor biosynthesis. Proteins placed by automatic annotation (unreviewed entries).

Sub-pathway: (R)-pantoate from 3-methyl-2-oxobutanoate
Step 1 of 2: 3-methyl-2-oxobutanoate hydroxymethyltransferase (EC 2.1.2.11). Genes: panB (SAMN05421630_11813, A0A222VKV8)
  (6R)-5,10-methylene-5,6,7,8-tetrahydrofolate + 3-methyl-2-oxobutanoate + H2O = 2-dehydropantoate + (6S)-5,6,7,8-tetrahydrofolate [RHEA:11824]

Sub-pathway: beta-alanine from L-aspartate
Step 1 of 1: aspartate 1-decarboxylase (EC 4.1.1.11). Genes: panD (SAMN05421630_11233, A0A222VTQ5), panD (SAMN05421630_104158, A0A222VWP9)
  L-aspartate + H(+) = beta-alanine + CO2 [RHEA:19497]

Sub-pathway: (R)-pantothenate from (R)-pantoate and beta-alanine
Step 1 of 1: pantoate--beta-alanine ligase (AMP-forming) (EC 6.3.2.1). Genes: panC (SAMN05421630_104157, A0A222VWU2)
  (R)-pantoate + beta-alanine + ATP = (R)-pantothenate + AMP + diphosphate + H(+) [RHEA:10912]
